Translation factors in Galbibacter BG1

Genome GCF_013391805.1 (Bacteroidota); 12 of 21 orthologous groups present.

- SUI1, Translation initiation factor 1 (eIF-1/SUI1) (COG0023): HX109_RS14025 (WP_178953078.1, 109 aa)
- TufA, Translation elongation factor EF-Tu, a GTPase (COG0050): HX109_RS08960 (WP_178951237.1, 395 aa)
- Pth, Peptidyl-tRNA hydrolase (COG0193; EC 3.1.1.29): HX109_RS07975 (WP_178950911.1, 206 aa)
  an N-acyl-L-alpha-aminoacyl-tRNA + H2O = an N-acyl-L-amino acid + a tRNA + H(+)
- PrfA, Protein chain release factor RF1 (COG0216): HX109_RS02060 (WP_178949557.1, 358 aa)
- Efp, Translation elongation factor P (EF-P)/translation initiation factor 5A (eIF-5A) (COG0231): HX109_RS14800 (WP_178953392.1, 188 aa)
- Tsf, Translation elongation factor EF-Ts (COG0264): HX109_RS04535 (WP_178950018.1, 274 aa)
- InfC, Translation initiation factor IF-3 (COG0290): HX109_RS01965 (WP_255462739.1, 155 aa)
- InfA, Translation initiation factor IF-1 (COG0361): HX109_RS02755 (WP_008613577.1, 71 aa)
- FusA, Translation elongation factor EF-G, a GTPase (COG0480): HX109_RS02870 (WP_178949710.1, 709 aa)
- InfB, Translation initiation factor IF-2, a GTPase (COG0532): HX109_RS07385 (WP_178950695.1, 956 aa)
- PrfB, Protein chain release factor PrfB (COG1186): HX109_RS15715 (WP_178953769.1, 366 aa)
- PrfC, Peptide chain release factor RF-3 (COG4108): HX109_RS03210 (WP_178954028.1, 529 aa)
Not found in this genome: SUI2 (COG1093), GCD2 (COG1184), eRF1 (COG1503), GCD7 (COG1601), TIF6 (COG1976), EFB1 (COG2092), SelB (COG3276), TEF1 (COG5256), GCD11 (COG5257)
